# Nucleotide excision repair - Buttiauxella selenatireducens
KEGG pathway bsel03420
Organism: Buttiauxella selenatireducens (Prokaryotes > Bacteria > Enterobacteria > Buttiauxella)
Projected from a reference pathway through KEGG orthologs, so not all of it need apply to this organism.
Only part of this genome's gene assignments is listed here.
Class: Genetic Information Processing > Replication and repair

Nucleotide excision repair (NER) is a mechanism to recognize and repair bulky DNA damage caused by compounds, environmental carcinogens, and exposure to UV-light. In humans hereditary defects in the NER pathway are linked to at least three diseases: xeroderma pigmentosum (XP), Cockayne syndrome (CS), and trichothiodystrophy (TTD). The repair of damaged DNA involves at least 30 polypeptides within two different sub-pathways of NER known as transcription-coupled repair (TCR-NER) and global genome repair (GGR-NER). TCR refers to the expedited repair of lesions located in the actively transcribed strand of genes by RNA polymerase II (RNAP II). In GGR-NER the first step of damage recognition involves XPC-hHR23B complex together with XPE complex (in prokaryotes, uvrAB complex). The following steps of GGR-NER and TCR-NER are similar.

Genes:
* ligA (RHD99_06195): DNA ligase (NAD+) [K01972; EC 6.5.1.2]
* ligB (RHD99_23565): DNA ligase (NAD+) [K01972; EC 6.5.1.2]
* polA (RHD99_23665): DNA polymerase I [K02335; EC 2.7.7.7]
* uvrD (RHD99_22860): ATP-dependent DNA helicase UvrD/PcrA/SRS2 [K03657; EC 5.6.2.4]
* uvrA (RHD99_22205): excinuclease ABC subunit A [K03701]
* uvrB (RHD99_17205): excinuclease ABC subunit B [K03702]
* uvrC (RHD99_08870): excinuclease ABC subunit C [K03703]
* mfd (RHD99_15185): transcription-repair coupling factor (superfamily II helicase) [K03723; EC 5.6.2.4]
